L-isoleucine biosynthesis in Hyphococcus luteus

Class: Amino-acid biosynthesis. Proteins placed by automatic annotation (unreviewed entries).

Sub-pathway: L-isoleucine from 2-oxobutanoate
Step 1 of 4: acetolactate synthase (EC 2.2.1.6). Genes: CW354_21675 (A0A2S7JZ71), CW354_21680 (A0A2S7JZ82)
  2 pyruvate + H(+) = (2S)-2-acetolactate + CO2 [RHEA:25249]
Step 2 of 4: ketol-acid reductoisomerase (NADP(+)) (EC 1.1.1.86); ketol-acid reductoisomerase [NAD(P)(+)] (EC 1.1.1.383). Genes: ilvC (CW354_21685, A0A2S7JZ77)
  (2R)-2,3-dihydroxy-3-methylbutanoate + NADP(+) = (2S)-2-acetolactate + NADPH + H(+) [RHEA:22068]
  (2R,3R)-2,3-dihydroxy-3-methylpentanoate + NADP(+) = (S)-2-ethyl-2-hydroxy-3-oxobutanoate + NADPH + H(+) [RHEA:13493]
Step 3 of 4: dihydroxy-acid dehydratase (EC 4.2.1.9). Genes: ilvD (CW354_21690, A0A2S7JZ70)
  (2R)-2,3-dihydroxy-3-methylbutanoate = 3-methyl-2-oxobutanoate + H2O [RHEA:24809]
  (2R,3R)-2,3-dihydroxy-3-methylpentanoate = (S)-3-methyl-2-oxopentanoate + H2O [RHEA:27694]
Step 4 of 4: branched-chain-amino-acid transaminase (EC 2.6.1.42). Genes: ilvE (CW354_14395, A0A2S7K2F5)
  L-isoleucine + 2-oxoglutarate = (S)-3-methyl-2-oxopentanoate + L-glutamate [RHEA:24801]
  L-valine + 2-oxoglutarate = 3-methyl-2-oxobutanoate + L-glutamate [RHEA:24813]
  L-leucine + 2-oxoglutarate = 4-methyl-2-oxopentanoate + L-glutamate [RHEA:18321]
